Organism: Solanum tuberosum
Source: MapMan bin assignment (Mercator4 v7, UniTato)

Genes assigned to this bin (1):
- Soltu.DM.01G026200

MapMan bin: Photosynthesis > photophosphorylation > cytochrome b6/f complex > assembly > assembly factor *(HCF153)
Identifier: 1.1.2.9.3
Parent bin: Photosynthesis > photophosphorylation > cytochrome b6/f complex > assembly
